A KEGG organism pathway
Organism: Hydrogenophaga taeniospiralis (Prokaryotes > Bacteria > Betaproteobacteria > Hydrogenophaga)
The steps and any description are KEGG's general ones. This genome's genes are matched to them by orthology.

Reaction sequence 1 (genes listed for only part of it):
(1) L-Tryptophan => L-Formylkynurenine. L-Tryptophan + Oxygen <=> L-Formylkynurenine (R00678, EC 1.13.11.11). Catalysed by tryptophan 2,3-dioxygenase: kynA (KI616_19715).
(2) L-Formylkynurenine => L-Kynurenine. L-Formylkynurenine + H2O <=> Formate + L-Kynurenine (R01959, EC 3.5.1.9). Catalysed by arylformamidase: KI616_19705.
(3) L-Kynurenine => 3-Hydroxy-L-kynurenine. Reaction R01960. No gene is listed for this step.
(4) 3-Hydroxy-L-kynurenine => 3-Hydroxyanthranilate. 3-Hydroxy-L-kynurenine + H2O <=> 3-Hydroxyanthranilate + L-Alanine (R02668, EC 3.7.1.3). Catalysed by kynureninase: kynU (KI616_19710).
(5) 3-Hydroxyanthranilate => 2-Amino-3-carboxymuconate semialdehyde. Reaction R02665. No gene is listed for this step.
(6) 2-Amino-3-carboxymuconate semialdehyde => 2-Aminomuconate semialdehyde. Reaction R04323. No gene is listed for this step.
(7) 2-Aminomuconate semialdehyde => 2-Aminomuconate. 2-Aminomuconate semialdehyde + NAD+ + H2O <=> 2-Aminomuconate + H+ + NADH (R03889, EC 1.2.1.32). Catalysed by aminomuconate-semialdehyde/2-hydroxymuconate-6-semialdehyde dehydrogenase: KI616_01975.

Further reactions:
  3-Hydroxyanthranilate => Cinnavalininate. 2 3-Hydroxyanthranilate + 4 Oxygen <=> Cinnavalininate + 2 Superoxide + 2 Hydrogen peroxide + 2 H+ (R02670, EC 1.11.1.21). Catalysed by catalase-peroxidase: katG (KI616_24180).
  Indole-3-acetaldehyde => Indole-3-acetate. Indole-3-acetaldehyde + NAD+ + H2O <=> Indole-3-acetate + NADH + H+ (R02678, EC 1.2.1.3). Catalysed by aldehyde dehydrogenase (NAD+): KI616_13900.
  (Indol-3-yl)acetamide => Indole-3-acetate. (Indol-3-yl)acetamide + H2O <=> Indole-3-acetate + Ammonia (R03096, EC 3.5.1.4). Catalysed by amidase: KI616_03690, KI616_17040.
  L-Formylkynurenine => Formylanthranilate. L-Formylkynurenine + H2O <=> Formylanthranilate + L-Alanine (R03936, EC 3.7.1.3). Catalysed by kynureninase: kynU.
  Formylanthranilate => Anthranilate. Formylanthranilate + H2O <=> Formate + Anthranilate (R00988, EC 3.5.1.9). Catalysed by arylformamidase: KI616_19705.
  L-Kynurenine => Anthranilate. L-Kynurenine + H2O <=> Anthranilate + L-Alanine (R00987, EC 3.7.1.3). Catalysed by kynureninase: kynU.
  2-Oxoadipate => Glutaryl-CoA. 2-Oxoadipate + CoA + NAD+ <=> Glutaryl-CoA + CO2 + NADH + H+ (R01933, EC 1.2.1.-). Catalysed by dihydrolipoyl dehydrogenase: lpdA (KI616_11410), lpdA (KI616_11500); 2-oxoglutarate dehydrogenase E2 component (dihydrolipoamide succinyltransferase): odhB (KI616_11495).
  Glutaryl-CoA => Crotonoyl-CoA. Glutaryl-CoA + Electron-transferring flavoprotein <=> Crotonoyl-CoA + Reduced electron-transferring flavoprotein + CO2 (R02488, EC 1.3.8.6). Catalysed by glutaryl-CoA dehydrogenase: KI616_08465.
  Crotonoyl-CoA => (S)-3-Hydroxybutanoyl-CoA. (S)-3-Hydroxybutanoyl-CoA <=> Crotonoyl-CoA + H2O (R03026, EC 4.2.1.17). Catalysed by enoyl-CoA hydratase: KI616_04590; 3-hydroxyacyl-CoA dehydrogenase / enoyl-CoA hydratase / 3-hydroxybutyryl-CoA epimerase: KI616_10185.
  (S)-3-Hydroxybutanoyl-CoA => Acetoacetyl-CoA. (S)-3-Hydroxybutanoyl-CoA + NAD+ <=> Acetoacetyl-CoA + NADH + H+ (R01975, EC 1.1.1.35). Catalysed by 3-hydroxyacyl-CoA dehydrogenase / enoyl-CoA hydratase / 3-hydroxybutyryl-CoA epimerase: KI616_10185.
  Acetoacetyl-CoA => Acetyl-CoA. 2 Acetyl-CoA <=> CoA + Acetoacetyl-CoA (R00238, EC 2.3.1.9). Catalysed by acetyl-CoA C-acetyltransferase: KI616_03820, KI616_10190, KI616_14195, KI616_17420, KI616_18255.
  5-Hydroxy-N-formylkynurenine => 5-Hydroxykynurenine. 5-Hydroxy-N-formylkynurenine + H2O <=> 5-Hydroxykynurenine + Formate (R04911, EC 3.5.1.9). Catalysed by arylformamidase: KI616_19705.
  5-Hydroxyindoleacetaldehyde => 5-Hydroxyindoleacetate. 5-Hydroxyindoleacetaldehyde + NAD+ + H2O <=> 5-Hydroxyindoleacetate + H+ + NADH (R04903, EC 1.2.1.3). Catalysed by aldehyde dehydrogenase (NAD+): KI616_13900.

This pathway is Tryptophan metabolism - Hydrogenophaga taeniospiralis.
KEGG pathway htn00380
Class: Metabolism > Amino acid metabolism
